RNA biosynthesis > transcriptional regulation > transcriptional co-regulator (Pirin)
Pisum sativum, MapMan bin assignment (PLAZA 5.0)

Identifier: 15.5.54
Parent bin: RNA biosynthesis > transcriptional regulation

Genes assigned to this bin (2):
- Psat2g010720
- Psat6g142920
